Organism: Cebus imitator. Proteins placed by automatic annotation (unreviewed entries).

Sub-pathway: L-arginine from L-ornithine and carbamoyl phosphate
Step 2 of 3: argininosuccinate synthase (EC 6.3.4.5). Genes: ENSCCAG00000019714.1 (A0A2K5PLS9), ENSCCAG00000030618.1 (A0A2K5RC15)
  L-citrulline + L-aspartate + ATP = 2-(N(omega)-L-arginino)succinate + AMP + diphosphate + H(+) [RHEA:10932]
Step 3 of 3: argininosuccinate lyase (EC 4.3.2.1). Genes: ENSCCAG00000031098.1 (A0A2K5RF61)
  2-(N(omega)-L-arginino)succinate = fumarate + L-arginine [RHEA:24020]

Not placed at a step:
Other members. Genes: ENSCCAG00000023408.1 (A0A2K5Q5W8), ENSCCAG00000024777.1 (A0A2K5QDF4), ENSCCAG00000028710.1 (A0A2K5R0T9), ENSCCAG00000036848.1 (A0A2K5SC94)

Pathway: L-arginine biosynthesis (amino-acid biosynthesis) in Cebus imitator.
